Protein lipoylation via exogenous pathway in Calypte anna

Class: Protein modification. Proteins placed by automatic annotation (unreviewed entries).

Sub-pathway: protein N(6)-(lipoyl)lysine from lipoate
Step 2 of 2: lipoyl amidotransferase (EC 2.3.1.200). Genes: N300_03189 (A0A091IX36)
  N(6)-[(R)-lipoyl]-L-lysyl-[glycine-cleavage complex H protein] + L-lysyl-[lipoyl-carrier protein] = L-lysyl-[glycine-cleavage complex H protein] + N(6)-[(R)-lipoyl]-L-lysyl-[lipoyl-carrier protein] [RHEA:16413]
  (R)-lipoyl-5'-AMP + L-lysyl-[lipoyl-carrier protein] = N(6)-[(R)-lipoyl]-L-lysyl-[lipoyl-carrier protein] + AMP + 2 H(+) [RHEA:20473]
